# RNA degradation - Candidatus Hepatoplasma scabrum
KEGG pathway hsg03018
Organism: Candidatus Hepatoplasma scabrum (Prokaryotes > Bacteria > Mycoplasmatota > Hepatoplasma)
Genes are placed on KEGG's reference pathway by orthology. The organism may not use every step.
Class: Genetic Information Processing > Folding, sorting and degradation

The correct processing, quality control and turnover of cellular RNA molecules are critical to many aspects in the expression of genetic information. In eukaryotes, two major pathways of mRNA decay exist and both pathways are initiated by poly(A) shortening of the mRNA. In the 5' to 3' pathway, this is followed by decapping which then permits the 5' to 3' exonucleolytic degradation of transcripts. In the 3' to 5' pathway, the exosome, a large multisubunit complex, plays a key role. The exosome exists in archaeal cells, too. In bacteria, endoribonuclease E, a key enzyme involved in RNA decay and processing, organizes a protein complex called degradosome. RNase E or R interacts with the phosphate-dependent exoribonuclease polynucleotide phosphorylase, DEAD-box helicases, and additional factors in the RNA-degrading complex.

## Genes
eno (HPPSJP_4770): enolase [K01689; EC 4.2.1.11]
rnr (HPPSJP_0250): ribonuclease R [K12573; EC 3.1.13.1]
HPPSJP_0800: RNase J family beta-CASP ribonuclease [K12574; EC 3.1.-.-]
rnj (HPPSJP_2320): ribonuclease J [K12574; EC 3.1.-.-]
pfkA (HPPSJP_4760): ATP-dependent 6-phosphofructokinase [K00850; EC 2.7.1.11]
dnaK (HPPSJP_3200): chaperone protein DnaK [K04043]
